TRNA-queuosine biosynthesis in Prevotella pectinovora

Class: tRNA modification. Proteins placed by automatic annotation (unreviewed entries).

Member: preQ1 synthase (EC 1.7.1.13). Genes: queF (ST44_11365, A0A0D0ITI7)
  7-aminomethyl-7-carbaguanine + 2 NADP(+) = 7-cyano-7-carbaguanine + 2 NADPH + 3 H(+) [RHEA:13409]
Member: tRNA-guanosine(34) preQ1 transglycosylase (EC 2.4.2.29). Genes: tgt (ST44_01515, A0A0D0I809)
  7-aminomethyl-7-carbaguanine + guanosine(34) in tRNA = 7-aminomethyl-7-carbaguanosine(34) in tRNA + guanine [RHEA:24104]
Member: S-adenosylmethionine:tRNA ribosyltransferase-isomerase (EC 2.4.99.17). Genes: queA (ST44_11820, A0A0D0ITC3)
  7-aminomethyl-7-carbaguanosine(34) in tRNA + S-adenosyl-L-methionine = epoxyqueuosine(34) in tRNA + adenine + L-methionine + 2 H(+) [RHEA:32155]
Member: epoxyqueuosine reductase (EC 1.17.99.6). Genes: queH (ST44_04925, A0A0D0IUZ1)
  epoxyqueuosine(34) in tRNA + AH2 = queuosine(34) in tRNA + A + H2O [RHEA:32159]
